Phenylacetate degradation in Nesterenkonia salmonea

Class: Aromatic compound metabolism. Proteins placed by automatic annotation (unreviewed entries).

Member: phenylacetate--CoA ligase (EC 6.2.1.30). Genes: paaF (FEF26_06010, A0A5R9BD46)
  2-phenylacetate + ATP + CoA = phenylacetyl-CoA + AMP + diphosphate [RHEA:20956]
